Organism: Rosa chinensis
Source: RchinensisCyc enzyme list, placed on PMN pathways by enzyme name (computationally predicted pathway/genome database)

Steps:
1. S-adenosyl-L-methionine + an L-histidine-[translation elongation factor 2] => a 2-[(3S)-3-amino-3-carboxypropyl]-L-histidine-[translation elongation factor 2] + S-methyl-5'-thioadenosine + H+ (EC 2.5.1.108)
   enzyme: 2-(3-amino-3-carboxypropyl)histidine synthase, encoded by RcHm_v2.0_Chr7g0225101, RcHm_v2.0_Chr7g0225141, RcHm_v2.0_Chr4g0406211
2. 4 S-adenosyl-L-methionine + a 2-[(3S)-3-amino-3-carboxypropyl]-L-histidine-[translation elongation factor 2] => a diphthine methyl ester-[translation elongation factor 2] + 4 S-adenosyl-L-homocysteine + 3 H+ (EC 2.1.1.314)
   enzyme: diphthine synthase, encoded by RcHm_v2.0_Chr7g0221331, RcHm_v2.0_Chr6g0302671
3. a diphthine methyl ester-[translation elongation factor 2] + H2O => a diphthine-[translation elongation factor 2] + methanol + H+ (EC 3.1.1.97)
   enzyme: methylated diphthine methylhydrolase, encoded by RcHm_v2.0_Chr7g0193241
4. a diphthine-[translation elongation factor 2] + ammonium + ATP => H+ + a diphthamide-[translation elongation factor 2] + AMP + diphosphate (EC 6.3.1.14)
   no enzyme is linked to this step in the database

Genes (6): RcHm_v2.0_Chr7g0225101, RcHm_v2.0_Chr7g0225141, RcHm_v2.0_Chr4g0406211, RcHm_v2.0_Chr7g0221331, RcHm_v2.0_Chr6g0302671, RcHm_v2.0_Chr7g0193241

Pathway name: diphthamide biosynthesis II (eukaryotes)

Identifier: PWY-7546
Pathway class: Diphthamide Biosynthesis
Evidence in the reference record: computational
